Organism: Streptomyces resistomycificus. Proteins placed by automatic annotation (unreviewed entries).

Member: cytochrome-c oxidase (EC 7.1.1.9). Genes: ADK37_01500 (A0A0L8LZ25)
  4 Fe(II)-[cytochrome c] + O2 + 8 H(+)(in) = 4 Fe(III)-[cytochrome c] + 2 H2O + 4 H(+)(out) [RHEA:11436]

Pathway: oxidative phosphorylation (energy metabolism) in Streptomyces resistomycificus.
